Phosphatidylethanolamine biosynthesis in Jannaschia donghaensis

Class: Phospholipid metabolism. Proteins placed by automatic annotation (unreviewed entries).

Sub-pathway: phosphatidylethanolamine from CDP-diacylglycerol
Step 2 of 2: phosphatidylserine decarboxylase (EC 4.1.1.65). Genes: psd (JDO7802_01913, A0A0M6YLG3)
  a 1,2-diacyl-sn-glycero-3-phospho-L-serine + H(+) = a 1,2-diacyl-sn-glycero-3-phosphoethanolamine + CO2 [RHEA:20828]
